One subsystem of EMBL GEMs Mycobacterium kyorinense E861, a genome-scale metabolic model of Mycobacterium kyorinense E861: 3 reactions.
The model file names no subsystems; reactions are grouped by the subsystem or pathway that their identifiers have in BiGG, VMH, KEGG or MetaCyc, so a group may be only a fragment of its pathway.

1. Chorismate transport inout via proton symport
   H+ [extracellular space] + Chorismate [extracellular space] <-> Chorismate [cytosol] + H+ [cytosol]

2. 2-dehydro-3-deoxy-D-gluconate transport via proton symport, reversible
   2-Dehydro-3-deoxy-D-gluconate [extracellular space] + H+ [extracellular space] <-> 2-Dehydro-3-deoxy-D-gluconate [cytosol] + H+ [cytosol]

3. D sorbitol transport in via proton symport
   H+ [extracellular space] + D-Sorbitol [extracellular space] -> H+ [cytosol] + D-Sorbitol [cytosol]

Subsystem: Secondary transporters